MapMan bin: Cell cycle organisation > DNA replication > initiation > replicated DNA checkpoint protein (TopBP1)
Species: Chenopodium quinoa
Database: MapMan bin assignment (PLAZA 5.0)
Identifier: 13.2.2.4
Parent bin: Cell cycle organisation > DNA replication > initiation

Genes assigned to this bin (2):
- LOC110733066 (BRCT domain-containing protein At4g02110-like)
- LOC110734320 (BRCT domain-containing protein At4g02110-like)
